Pyruvate metabolism - Phycicoccus endophyticus
KEGG pathway pei00620
Organism: Phycicoccus endophyticus (Prokaryotes > Bacteria > Actinomycetota > Phycicoccus)
Derived from the reference map by orthology, which does not show that the pathway is active here.
Class: Metabolism > Carbohydrate metabolism

[Pyruvate oxidation, pyruvate => acetyl-CoA (module M00307, complete in this genome)]
Step 1: Pyruvate + Thiamin diphosphate => 2-(alpha-Hydroxyethyl)thiamine diphosphate. Pyruvate + Thiamin diphosphate <=> 2-(alpha-Hydroxyethyl)thiamine diphosphate + CO2 (R00014, EC 1.2.4.1). Catalysed by pyruvate dehydrogenase E1 component: aceE (H9L10_04640).
Step 2: 2-(alpha-Hydroxyethyl)thiamine diphosphate + Enzyme N6-(lipoyl)lysine <=> [Dihydrolipoyllysine-residue acetyltransferase] S-acetyldihydrolipoyllysine + Thiamin diphosphate (R03270, EC 1.2.4.1). Catalysed by pyruvate dehydrogenase E1 component: aceE.
Step 3: [Dihydrolipoyllysine-residue acetyltransferase] S-acetyldihydrolipoyllysine <=> Acetyl-CoA + Enzyme N6-(dihydrolipoyl)lysine. Acetyl-CoA + Enzyme N6-(dihydrolipoyl)lysine <=> CoA + [Dihydrolipoyllysine-residue acetyltransferase] S-acetyldihydrolipoyllysine (R02569, EC 2.3.1.12). Catalysed by pyruvate dehydrogenase E2 component (dihydrolipoyllysine-residue acetyltransferase): sucB (H9L10_07060).
- Alternative to steps 1-3: Pyruvate => Acetyl-CoA. Pyruvate + CoA + NAD+ <=> Acetyl-CoA + CO2 + NADH + H+ (R00209, EC 1.2.1.104). Catalysed by pyruvate dehydrogenase E1 component: aceE; dihydrolipoyl dehydrogenase: lpdA (H9L10_07055); pyruvate dehydrogenase E2 component (dihydrolipoyllysine-residue acetyltransferase): sucB. Alternatively: 2 Reduced ferredoxin + Acetyl-CoA + CO2 + 2 H+ <=> 2 Oxidized ferredoxin + Pyruvate + CoA (R01196, EC 1.2.7.1, 1.2.7.11). Catalysed by 2-oxoglutarate/2-oxoacid ferredoxin oxidoreductase subunit alpha: H9L10_10560; 2-oxoglutarate/2-oxoacid ferredoxin oxidoreductase subunit beta: H9L10_10565; pyruvate-ferredoxin/flavodoxin oxidoreductase: nifJ (H9L10_02515). Alternatively: Pyruvate + CoA + Oxidized flavodoxin <=> Acetyl-CoA + CO2 + Reduced flavodoxin (R10866, EC 1.2.8.1). Catalysed by pyruvate-ferredoxin/flavodoxin oxidoreductase: nifJ.
Step 4: Enzyme N6-(dihydrolipoyl)lysine <=> Enzyme N6-(lipoyl)lysine. Enzyme N6-(dihydrolipoyl)lysine + NAD+ <=> Enzyme N6-(lipoyl)lysine + NADH + H+ (R07618, EC 1.8.1.4). Catalysed by dihydrolipoyl dehydrogenase: lpdA.

[Further reactions]
- Pyruvate <=> Phosphoenolpyruvate. ATP + Pyruvate + Orthophosphate <=> AMP + Phosphoenolpyruvate + Diphosphate (R00206, EC 2.7.9.1). Catalysed by pyruvate, orthophosphate dikinase: H9L10_03080.
- Oxaloacetate <=> (S)-Malate. (S)-Malate + NAD+ <=> Oxaloacetate + NADH + H+ (R00342, EC 1.1.1.37). Catalysed by malate dehydrogenase: H9L10_02085.
- Phosphoenolpyruvate => Pyruvate. ATP + Pyruvate <=> ADP + Phosphoenolpyruvate (R00200, EC 2.7.1.40). Catalysed by pyruvate kinase: pyk (H9L10_05415).
- Acetate <=> Acetyl adenylate. ATP + Acetate <=> Diphosphate + Acetyl adenylate (R00316, EC 6.2.1.1). Catalysed by acetyl-CoA synthetase: acs (H9L10_11415).
- Acetyl adenylate <=> Acetyl-CoA. Acetyl adenylate + CoA <=> AMP + Acetyl-CoA (R00236, EC 6.2.1.1). Catalysed by acetyl-CoA synthetase: acs.
- Acetyl-CoA => Acetoacetyl-CoA. 2 Acetyl-CoA <=> CoA + Acetoacetyl-CoA (R00238, EC 2.3.1.9). Catalysed by acetyl-CoA C-acetyltransferase: H9L10_01525, H9L10_06380, H9L10_08625.
- (S)-Malate <=> Pyruvate. (S)-Malate + NAD+ <=> Pyruvate + CO2 + NADH + H+ (R00214, EC 1.1.1.38). Catalysed by malate dehydrogenase (oxaloacetate-decarboxylating): H9L10_03090, H9L10_09025.
- Pyruvate => Oxaloacetate. ATP + Pyruvate + HCO3- <=> ADP + Orthophosphate + Oxaloacetate (R00344, EC 6.4.1.1). Catalysed by pyruvate carboxylase: H9L10_03070.
- Acetyl-CoA => Malonyl-CoA. ATP + Acetyl-CoA + HCO3- <=> ADP + Orthophosphate + Malonyl-CoA (R00742, EC 6.4.1.2). Catalysed by acetyl-CoA/propionyl-CoA/long-chain acyl-CoA carboxylase, biotin carboxylase, biotin carboxyl carrier protein: H9L10_02425.
- Acetyl-CoA => alpha-Isopropylmalate. alpha-Isopropylmalate + CoA <=> Acetyl-CoA + 3-Methyl-2-oxobutanoic acid + H2O (R01213, EC 2.3.3.13). Catalysed by 2-isopropylmalate synthase: leuA (H9L10_04420), H9L10_08330.
- (R)-Lactate => Pyruvate. (R)-Lactate + Acceptor <=> Pyruvate + Reduced acceptor (R00297, EC 1.1.99.6). Catalysed by D-lactate dehydrogenase: H9L10_02360.
- Phosphoenolpyruvate => Pyruvate. Nucleoside triphosphate + Pyruvate <=> NDP + Phosphoenolpyruvate (R02320, EC 2.7.1.40). Catalysed by pyruvate kinase: pyk.
- Oxaloacetate <=> Phosphoenolpyruvate. Diphosphate + Oxaloacetate <=> Orthophosphate + Phosphoenolpyruvate + CO2 (R00346, EC 4.1.1.38). Catalysed by phosphoenolpyruvate carboxykinase (diphosphate): H9L10_07420.
- Oxaloacetate <=> Phosphoenolpyruvate. GTP + Oxaloacetate <=> GDP + Phosphoenolpyruvate + CO2 (R00431, EC 4.1.1.32). Catalysed by phosphoenolpyruvate carboxykinase (GTP): H9L10_06420, H9L10_15085.
- Oxaloacetate <=> Phosphoenolpyruvate. ITP + Oxaloacetate <=> IDP + Phosphoenolpyruvate + CO2 (R00726, EC 4.1.1.32). Catalysed by phosphoenolpyruvate carboxykinase (GTP): H9L10_06420, H9L10_15085.
- (S)-Malate <=> Fumarate. (S)-Malate <=> Fumarate + H2O (R01082, EC 4.2.1.2). Catalysed by fumarate hydratase, class I: H9L10_09825; fumarate hydratase, class II: fumC (H9L10_12865).
- (S)-Lactate => Acetate. (S)-Lactate + Oxygen <=> Acetate + CO2 + H2O (R00319, EC 1.13.12.4). Catalysed by lactate 2-monooxygenase: H9L10_08525.
- Acetaldehyde <=> Acetate. Acetaldehyde + NAD+ + H2O <=> Acetate + NADH + H+ (R00710, EC 1.2.1.3). Catalysed by aldehyde dehydrogenase (NAD+): H9L10_02375.
- (R)-S-Lactoylglutathione => (R)-Lactate. (R)-S-Lactoylglutathione + H2O <=> Glutathione + (R)-Lactate (R01736, EC 3.1.2.6). Catalysed by hydroxyacylglutathione hydrolase: H9L10_06245, H9L10_12725, H9L10_12800.

[Modules complete in this genome]
- Pyruvate oxidation, pyruvate => acetyl-CoA (M00307)
